MapMan bin: Cellular respiration > glycolysis > methylglyoxal degradation > glutathione-independent glyoxalase (GLY-III)
Species: Medicago truncatula
Database: MapMan bin assignment (PLAZA 5.0)
Identifier: 2.1.2.3
Parent bin: Cellular respiration > glycolysis > methylglyoxal degradation

Genes assigned to this bin (1):
- Medtr3g064140
